Organism: Physcomitrium patens
Source: MapMan bin assignment (MapMan store resource 542)

Genes assigned to this bin (5):
pp3c23_7400v3.1, pp3c24_12830v3.1, pp3c11_21510v3.1, pp3c7_7640v3.1, pp3c8_21000v3.1

MapMan bin: Phytohormone action > cytokinin > perception and signal transduction > B-type ARR response activator
Identifier: 11.4.2.4
Parent bin: Phytohormone action > cytokinin > perception and signal transduction
